S-adenosyl-L-methionine biosynthesis in Hermanssonia centrifuga

Class: Amino-acid biosynthesis. Proteins placed by automatic annotation (unreviewed entries).

Sub-pathway: S-adenosyl-L-methionine from L-methionine
Step 1 of 1: methionine adenosyltransferase (EC 2.5.1.6). Genes: PHLCEN_2v2398 (A0A2R6RM19), EW026_g2882 (A0A4S4KMU6)
  L-methionine + ATP + H2O = S-adenosyl-L-methionine + phosphate + diphosphate [RHEA:21080]

Not placed at a step:
Other members. Genes: PHLCEN_2v6506 (A0A2R6NZD1)
